# BGIOSGA031056 targets

Organism: Oryza sativa Indica Group
Source: PlantRegMap
Method: promoter scan with the factor's binding motif, no further support

Genes with the motif in their promoter (1351):
BGIOSGA000003, BGIOSGA000009, BGIOSGA000024, BGIOSGA000068, BGIOSGA000126, BGIOSGA000128, BGIOSGA000173, BGIOSGA000205, BGIOSGA000298, BGIOSGA000314, BGIOSGA000336, BGIOSGA000339, BGIOSGA000340, BGIOSGA000343, BGIOSGA000375, BGIOSGA000386, BGIOSGA000437, BGIOSGA000491, BGIOSGA000504, BGIOSGA000568, BGIOSGA000589, BGIOSGA000626, BGIOSGA000630, BGIOSGA000648, BGIOSGA000820,
BGIOSGA001045, BGIOSGA001048, BGIOSGA001072, BGIOSGA001173, BGIOSGA001193, BGIOSGA001218, BGIOSGA001231, BGIOSGA001240, BGIOSGA001307, BGIOSGA001335, BGIOSGA001357, BGIOSGA001397, BGIOSGA001401, BGIOSGA001432, BGIOSGA001476, BGIOSGA001583, BGIOSGA001639, BGIOSGA001729, BGIOSGA001732, BGIOSGA001734, BGIOSGA001833, BGIOSGA001862, BGIOSGA001883, BGIOSGA001887, BGIOSGA002003,
BGIOSGA002004, BGIOSGA002007, BGIOSGA002096, BGIOSGA002150, BGIOSGA002167, BGIOSGA002215, BGIOSGA002234, BGIOSGA002235, BGIOSGA002238, BGIOSGA002295, BGIOSGA002304, BGIOSGA002312, BGIOSGA002372, BGIOSGA002377, BGIOSGA002390, BGIOSGA002419, BGIOSGA002427, BGIOSGA002443, BGIOSGA002459, BGIOSGA002468, BGIOSGA002491, BGIOSGA002496, BGIOSGA002529, BGIOSGA002556, BGIOSGA002563,
BGIOSGA002592, BGIOSGA002616, BGIOSGA002660, BGIOSGA002702, BGIOSGA002706, BGIOSGA002725, BGIOSGA002730, BGIOSGA002774, BGIOSGA002807, BGIOSGA002844, BGIOSGA002868, BGIOSGA002968, BGIOSGA002989, BGIOSGA002995, BGIOSGA002997, BGIOSGA003019, BGIOSGA003106, BGIOSGA003145, BGIOSGA003162, BGIOSGA003164, BGIOSGA003165, BGIOSGA003182, BGIOSGA003210, BGIOSGA003212, BGIOSGA003214,
BGIOSGA003278, BGIOSGA003295, BGIOSGA003309, BGIOSGA003332, BGIOSGA003360, BGIOSGA003386, BGIOSGA003459, BGIOSGA003571, BGIOSGA003639, BGIOSGA003640, BGIOSGA003642, BGIOSGA003705, BGIOSGA003761, BGIOSGA003790, BGIOSGA003811, BGIOSGA003842, BGIOSGA003850, BGIOSGA003855, BGIOSGA003887, BGIOSGA003906, BGIOSGA003907, BGIOSGA003911, BGIOSGA003915, BGIOSGA003955, BGIOSGA003957,
BGIOSGA004047, BGIOSGA004048, BGIOSGA004054, BGIOSGA004134, BGIOSGA004160, BGIOSGA004183, BGIOSGA004225, BGIOSGA004328, BGIOSGA004330, BGIOSGA004333, BGIOSGA004367, BGIOSGA004369, BGIOSGA004406, BGIOSGA004439, BGIOSGA004442, BGIOSGA004486, BGIOSGA004489, BGIOSGA004504, BGIOSGA004616, BGIOSGA004649, BGIOSGA004680, BGIOSGA004712, BGIOSGA004758, BGIOSGA004783, BGIOSGA004785,
BGIOSGA004874, BGIOSGA004921, BGIOSGA004922, BGIOSGA004927, BGIOSGA004969, BGIOSGA004995, BGIOSGA005010, BGIOSGA005018, BGIOSGA005028, BGIOSGA005089, BGIOSGA005133, BGIOSGA005148, BGIOSGA005202, BGIOSGA005214, BGIOSGA005219, BGIOSGA005269, BGIOSGA005286, BGIOSGA005321, BGIOSGA005385, BGIOSGA005451, BGIOSGA005460, BGIOSGA005461, BGIOSGA005469, BGIOSGA005505, BGIOSGA005513,
BGIOSGA005579, BGIOSGA005676, BGIOSGA005798, BGIOSGA005819, BGIOSGA005853, BGIOSGA005862, BGIOSGA005886, BGIOSGA005909, BGIOSGA006019, BGIOSGA006032, BGIOSGA006053, BGIOSGA006059, BGIOSGA006129, BGIOSGA006152, BGIOSGA006171, BGIOSGA006202, BGIOSGA006213, BGIOSGA006342, BGIOSGA006354, BGIOSGA006355, BGIOSGA006358, BGIOSGA006365, BGIOSGA006389, BGIOSGA006394, BGIOSGA006439,
BGIOSGA006452, BGIOSGA006462, BGIOSGA006521, BGIOSGA006531, BGIOSGA006576, BGIOSGA006580, BGIOSGA006583, BGIOSGA006701, BGIOSGA006726, BGIOSGA006784, BGIOSGA006836, BGIOSGA006846, BGIOSGA006861, BGIOSGA006885, BGIOSGA006963, BGIOSGA006964, BGIOSGA006967, BGIOSGA006977, BGIOSGA006998, BGIOSGA007085, BGIOSGA007107, BGIOSGA007187, BGIOSGA007188, BGIOSGA007197, BGIOSGA007230,
BGIOSGA007237, BGIOSGA007245, BGIOSGA007257, BGIOSGA007264, BGIOSGA007283, BGIOSGA007300, BGIOSGA007311, BGIOSGA007333, BGIOSGA007336, BGIOSGA007342, BGIOSGA007347, BGIOSGA007356, BGIOSGA007395, BGIOSGA007432, BGIOSGA007449, BGIOSGA007468, BGIOSGA007477, BGIOSGA007538, BGIOSGA007540, BGIOSGA007554, BGIOSGA007557, BGIOSGA007561, BGIOSGA007573, BGIOSGA007643, BGIOSGA007663,
BGIOSGA007684, BGIOSGA007686, BGIOSGA007755, BGIOSGA007818, BGIOSGA007856, BGIOSGA007889, BGIOSGA007977, BGIOSGA007992, BGIOSGA008016, BGIOSGA008027, BGIOSGA008043, BGIOSGA008051, BGIOSGA008067, BGIOSGA008138, BGIOSGA008151, BGIOSGA008152, BGIOSGA008182, BGIOSGA008210, BGIOSGA008227, BGIOSGA008249, BGIOSGA008274, BGIOSGA008302, BGIOSGA008317, BGIOSGA008337, BGIOSGA008344,
BGIOSGA008373, BGIOSGA008398, BGIOSGA008505, BGIOSGA008526, BGIOSGA008585, BGIOSGA008586, BGIOSGA008677, BGIOSGA008682, BGIOSGA008722, BGIOSGA008788, BGIOSGA008837, BGIOSGA008840, BGIOSGA008876, BGIOSGA008921, BGIOSGA008936, BGIOSGA008938, BGIOSGA008973, BGIOSGA008983, BGIOSGA009002, BGIOSGA009017, BGIOSGA009027, BGIOSGA009048, BGIOSGA009071, BGIOSGA009083, BGIOSGA009086,
BGIOSGA009116, BGIOSGA009125, BGIOSGA009162, BGIOSGA009172, BGIOSGA009239, BGIOSGA009241, BGIOSGA009314, BGIOSGA009371, BGIOSGA009388, BGIOSGA009396, BGIOSGA009420, BGIOSGA009437, BGIOSGA009478, BGIOSGA009480, BGIOSGA009489, BGIOSGA009526, BGIOSGA009528, BGIOSGA009542, BGIOSGA009592, BGIOSGA009603, BGIOSGA009622, BGIOSGA009656, BGIOSGA009665, BGIOSGA009685, BGIOSGA009693,
BGIOSGA009705, BGIOSGA009720, BGIOSGA009770, BGIOSGA009809, BGIOSGA009855, BGIOSGA009898, BGIOSGA009909, BGIOSGA009911, BGIOSGA009917, BGIOSGA009922, BGIOSGA009938, BGIOSGA009983, BGIOSGA009988, BGIOSGA010017, BGIOSGA010044, BGIOSGA010095, BGIOSGA010117, BGIOSGA010128, BGIOSGA010132, BGIOSGA010215, BGIOSGA010260, BGIOSGA010265, BGIOSGA010302, BGIOSGA010323, BGIOSGA010365,
BGIOSGA010437, BGIOSGA010507, BGIOSGA010513, BGIOSGA010562, BGIOSGA010584, BGIOSGA010622, BGIOSGA010663, BGIOSGA010681, BGIOSGA010705, BGIOSGA010725, BGIOSGA010736, BGIOSGA010749, BGIOSGA010783, BGIOSGA010787, BGIOSGA010850, BGIOSGA010878, BGIOSGA010898, BGIOSGA010930, BGIOSGA010961, BGIOSGA011030, BGIOSGA011094, BGIOSGA011098, BGIOSGA011103, BGIOSGA011108, BGIOSGA011134,
BGIOSGA011141, BGIOSGA011189, BGIOSGA011204, BGIOSGA011209, BGIOSGA011210, BGIOSGA011286, BGIOSGA011299, BGIOSGA011334, BGIOSGA011352, BGIOSGA011445, BGIOSGA011459, BGIOSGA011471, BGIOSGA011481, BGIOSGA011491, BGIOSGA011493, BGIOSGA011503, BGIOSGA011505, BGIOSGA011585, BGIOSGA011670, BGIOSGA011718, BGIOSGA011773, BGIOSGA011790, BGIOSGA011794, BGIOSGA011813, BGIOSGA011885,
BGIOSGA011902, BGIOSGA011923, BGIOSGA011972, BGIOSGA012077, BGIOSGA012079, BGIOSGA012085, BGIOSGA012099, BGIOSGA012113, BGIOSGA012144, BGIOSGA012152, BGIOSGA012170, BGIOSGA012172, BGIOSGA012237, BGIOSGA012247, BGIOSGA012309, BGIOSGA012331, BGIOSGA012400, BGIOSGA012455, BGIOSGA012483, BGIOSGA012530, BGIOSGA012551, BGIOSGA012599, BGIOSGA012611, BGIOSGA012676, BGIOSGA012763,
BGIOSGA012780, BGIOSGA012808, BGIOSGA012859, BGIOSGA012905, BGIOSGA012916, BGIOSGA012943, BGIOSGA012967, BGIOSGA012971, BGIOSGA012972, BGIOSGA012984, BGIOSGA013024, BGIOSGA013073, BGIOSGA013123, BGIOSGA013134, BGIOSGA013136, BGIOSGA013161, BGIOSGA013162, BGIOSGA013225, BGIOSGA013245, BGIOSGA013276, BGIOSGA013282, BGIOSGA013323, BGIOSGA013326, BGIOSGA013387, BGIOSGA013451,
BGIOSGA013475, BGIOSGA013479, BGIOSGA013499, BGIOSGA013552, BGIOSGA013597, BGIOSGA013640, BGIOSGA013646, BGIOSGA013679, BGIOSGA013686, BGIOSGA013760, BGIOSGA013762, BGIOSGA013798, BGIOSGA013863, BGIOSGA013898, BGIOSGA013908, BGIOSGA013923, BGIOSGA014003, BGIOSGA014027, BGIOSGA014070, BGIOSGA014122, BGIOSGA014139, BGIOSGA014140, BGIOSGA014141, BGIOSGA014155, BGIOSGA014156,
BGIOSGA014201, BGIOSGA014275, BGIOSGA014279, BGIOSGA014287, BGIOSGA014297, BGIOSGA014314, BGIOSGA014376, BGIOSGA014461, BGIOSGA014468, BGIOSGA014480, BGIOSGA014536, BGIOSGA014546, BGIOSGA014610, BGIOSGA014612, BGIOSGA014615, BGIOSGA014630, BGIOSGA014677, BGIOSGA014685, BGIOSGA014692, BGIOSGA014711, BGIOSGA014801, BGIOSGA014810, BGIOSGA014821, BGIOSGA014843, BGIOSGA014844,
BGIOSGA014869, BGIOSGA014889, BGIOSGA014979, BGIOSGA014988, BGIOSGA014995, BGIOSGA014999, BGIOSGA015010, BGIOSGA015037, BGIOSGA015071, BGIOSGA015097, BGIOSGA015103, BGIOSGA015104, BGIOSGA015106, BGIOSGA015143, BGIOSGA015158, BGIOSGA015180, BGIOSGA015205, BGIOSGA015210, BGIOSGA015231, BGIOSGA015239, BGIOSGA015284, BGIOSGA015309, BGIOSGA015316, BGIOSGA015322, BGIOSGA015368,
BGIOSGA015369, BGIOSGA015373, BGIOSGA015391, BGIOSGA015392, BGIOSGA015405, BGIOSGA015477, BGIOSGA015483, BGIOSGA015617, BGIOSGA015697, BGIOSGA015727, BGIOSGA015732, BGIOSGA015734, BGIOSGA015741, BGIOSGA015744, BGIOSGA015766, BGIOSGA015774, BGIOSGA015822, BGIOSGA015832, BGIOSGA015858, BGIOSGA015875, BGIOSGA015897, BGIOSGA015903, BGIOSGA015922, BGIOSGA015924, BGIOSGA015959,
BGIOSGA015965, BGIOSGA015983, BGIOSGA016023, BGIOSGA016059, BGIOSGA016157, BGIOSGA016215, BGIOSGA016220, BGIOSGA016251, BGIOSGA016276, BGIOSGA016291, BGIOSGA016308, BGIOSGA016325, BGIOSGA016413, BGIOSGA016416, BGIOSGA016417, BGIOSGA016557, BGIOSGA016644, BGIOSGA016666, BGIOSGA016685, BGIOSGA016701, BGIOSGA016780, BGIOSGA016834, BGIOSGA016835, BGIOSGA016849, BGIOSGA016863,
BGIOSGA016934, BGIOSGA017028, BGIOSGA017058, BGIOSGA017092, BGIOSGA017113, BGIOSGA017118, BGIOSGA017128, BGIOSGA017221, BGIOSGA017223, BGIOSGA017225, BGIOSGA017282, BGIOSGA017298, BGIOSGA017300, BGIOSGA017308, BGIOSGA017316, BGIOSGA017374, BGIOSGA017424, BGIOSGA017466, BGIOSGA017471, BGIOSGA017531, BGIOSGA017543, BGIOSGA017565, BGIOSGA017589, BGIOSGA017633, BGIOSGA017696,
BGIOSGA017712, BGIOSGA017713, BGIOSGA017725, BGIOSGA017728, BGIOSGA017745, BGIOSGA017750, BGIOSGA017783, BGIOSGA017824, BGIOSGA017827, BGIOSGA017849, BGIOSGA017861, BGIOSGA017876, BGIOSGA017908, BGIOSGA017910, BGIOSGA017911, BGIOSGA017928, BGIOSGA017938, BGIOSGA017979, BGIOSGA017990, BGIOSGA018059, BGIOSGA018107, BGIOSGA018116, BGIOSGA018145, BGIOSGA018171, BGIOSGA018184,
BGIOSGA018247, BGIOSGA018273, BGIOSGA018284, BGIOSGA018285, BGIOSGA018307, BGIOSGA018324, BGIOSGA018342, BGIOSGA018436, BGIOSGA018457, BGIOSGA018460, BGIOSGA018472, BGIOSGA018525, BGIOSGA018560, BGIOSGA018581, BGIOSGA018604, BGIOSGA018657, BGIOSGA018674, BGIOSGA018704, BGIOSGA018725, BGIOSGA018761, BGIOSGA018819, BGIOSGA018834, BGIOSGA018888, BGIOSGA018914, BGIOSGA018915,
BGIOSGA018967, BGIOSGA018987, BGIOSGA019047, BGIOSGA019064, BGIOSGA019113, BGIOSGA019164, BGIOSGA019212, BGIOSGA019226, BGIOSGA019227, BGIOSGA019230, BGIOSGA019232, BGIOSGA019250, BGIOSGA019258, BGIOSGA019286, BGIOSGA019304, BGIOSGA019356, BGIOSGA019381, BGIOSGA019514, BGIOSGA019529, BGIOSGA019573, BGIOSGA019598, BGIOSGA019653, BGIOSGA019716, BGIOSGA019786, BGIOSGA019845,
BGIOSGA019857, BGIOSGA019879, BGIOSGA019914, BGIOSGA019973, BGIOSGA020077, BGIOSGA020090, BGIOSGA020108, BGIOSGA020120, BGIOSGA020135, BGIOSGA020237, BGIOSGA020255, BGIOSGA020261, BGIOSGA020288, BGIOSGA020291, BGIOSGA020320, BGIOSGA020339, BGIOSGA020359, BGIOSGA020361, BGIOSGA020365, BGIOSGA020391, BGIOSGA020392, BGIOSGA020397, BGIOSGA020420, BGIOSGA020480, BGIOSGA020501,
BGIOSGA020504, BGIOSGA020525, BGIOSGA020534, BGIOSGA020632, BGIOSGA020633, BGIOSGA020651, BGIOSGA020721, BGIOSGA020756, BGIOSGA020765, BGIOSGA020840, BGIOSGA020876, BGIOSGA020899, BGIOSGA020909, BGIOSGA021010, BGIOSGA021026, BGIOSGA021041, BGIOSGA021042, BGIOSGA021048, BGIOSGA021089, BGIOSGA021130, BGIOSGA021177, BGIOSGA021212, BGIOSGA021220, BGIOSGA021243, BGIOSGA021267,
BGIOSGA021279, BGIOSGA021294, BGIOSGA021383, BGIOSGA021384, BGIOSGA021385, BGIOSGA021413, BGIOSGA021420, BGIOSGA021534, BGIOSGA021589, BGIOSGA021599, BGIOSGA021604, BGIOSGA021618, BGIOSGA021620, BGIOSGA021644, BGIOSGA021647, BGIOSGA021667, BGIOSGA021669, BGIOSGA021695, BGIOSGA021713, BGIOSGA021735, BGIOSGA021749, BGIOSGA021804, BGIOSGA021813, BGIOSGA021878, BGIOSGA021898,
BGIOSGA021923, BGIOSGA021933, BGIOSGA021938, BGIOSGA022001, BGIOSGA022015, BGIOSGA022037, BGIOSGA022093, BGIOSGA022315, BGIOSGA022338, BGIOSGA022371, BGIOSGA022383, BGIOSGA022408, BGIOSGA022437, BGIOSGA022479, BGIOSGA022521, BGIOSGA022563, BGIOSGA022587, BGIOSGA022599, BGIOSGA022653, BGIOSGA022723, BGIOSGA022751, BGIOSGA022813, BGIOSGA022827, BGIOSGA022858, BGIOSGA022859,
BGIOSGA022874, BGIOSGA022895, BGIOSGA022992, BGIOSGA023001, BGIOSGA023016, BGIOSGA023031, BGIOSGA023056, BGIOSGA023064, BGIOSGA023090, BGIOSGA023141, BGIOSGA023226, BGIOSGA023235, BGIOSGA023302, BGIOSGA023304, BGIOSGA023310, BGIOSGA023322, BGIOSGA023388, BGIOSGA023405, BGIOSGA023413, BGIOSGA023425, BGIOSGA023446, BGIOSGA023460, BGIOSGA023462, BGIOSGA023545, BGIOSGA023562,
BGIOSGA023574, BGIOSGA023584, BGIOSGA023593, BGIOSGA023649, BGIOSGA023670, BGIOSGA023757, BGIOSGA023769, BGIOSGA023772, BGIOSGA023776, BGIOSGA023792, BGIOSGA023912, BGIOSGA023922, BGIOSGA023980, BGIOSGA024032, BGIOSGA024038, BGIOSGA024086, BGIOSGA024088, BGIOSGA024091, BGIOSGA024096, BGIOSGA024145, BGIOSGA024149, BGIOSGA024179, BGIOSGA024180, BGIOSGA024212, BGIOSGA024214,
BGIOSGA024246, BGIOSGA024275, BGIOSGA024308, BGIOSGA024316, BGIOSGA024341, BGIOSGA024398, BGIOSGA024399, BGIOSGA024438, BGIOSGA024469, BGIOSGA024532, BGIOSGA024552, BGIOSGA024562, BGIOSGA024582, BGIOSGA024613, BGIOSGA024617, BGIOSGA024680, BGIOSGA024771, BGIOSGA024776, BGIOSGA024777, BGIOSGA024790, BGIOSGA024792, BGIOSGA024797, BGIOSGA024833, BGIOSGA024844, BGIOSGA024864,
BGIOSGA024884, BGIOSGA024895, BGIOSGA024904, BGIOSGA024920, BGIOSGA024962, BGIOSGA025050, BGIOSGA025073, BGIOSGA025149, BGIOSGA025185, BGIOSGA025282, BGIOSGA025290, BGIOSGA025361, BGIOSGA025413, BGIOSGA025448, BGIOSGA025458, BGIOSGA025515, BGIOSGA025605, BGIOSGA025620, BGIOSGA025624, BGIOSGA025690, BGIOSGA025701, BGIOSGA025704, BGIOSGA025708, BGIOSGA025734, BGIOSGA025795,
BGIOSGA025809, BGIOSGA025829, BGIOSGA025898, BGIOSGA025944, BGIOSGA025950, BGIOSGA026006, BGIOSGA026078, BGIOSGA026091, BGIOSGA026151, BGIOSGA026225, BGIOSGA026238, BGIOSGA026280, BGIOSGA026290, BGIOSGA026305, BGIOSGA026317, BGIOSGA026320, BGIOSGA026355, BGIOSGA026468, BGIOSGA026491, BGIOSGA026526, BGIOSGA026551, BGIOSGA026558, BGIOSGA026561, BGIOSGA026584, BGIOSGA026588,
BGIOSGA026608, BGIOSGA026649, BGIOSGA026690, BGIOSGA026697, BGIOSGA026700, BGIOSGA026712, BGIOSGA026731, BGIOSGA026775, BGIOSGA026806, BGIOSGA026857, BGIOSGA026858, BGIOSGA026860, BGIOSGA026894, BGIOSGA027014, BGIOSGA027091, BGIOSGA027094, BGIOSGA027124, BGIOSGA027149, BGIOSGA027189, BGIOSGA027190, BGIOSGA027239, BGIOSGA027286, BGIOSGA027297, BGIOSGA027299, BGIOSGA027404,
BGIOSGA027419, BGIOSGA027425, BGIOSGA027427, BGIOSGA027428, BGIOSGA027443, BGIOSGA027448, BGIOSGA027450, BGIOSGA027474, BGIOSGA027478, BGIOSGA027499, BGIOSGA027502, BGIOSGA027530, BGIOSGA027553, BGIOSGA027578, BGIOSGA027579, BGIOSGA027606, BGIOSGA027616, BGIOSGA027625, BGIOSGA027644, BGIOSGA027686, BGIOSGA027705, BGIOSGA027732, BGIOSGA027738, BGIOSGA027751, BGIOSGA027753,
BGIOSGA027758, BGIOSGA027765, BGIOSGA027766, BGIOSGA027776, BGIOSGA027798, BGIOSGA027826, BGIOSGA027863, BGIOSGA027864, BGIOSGA027913, BGIOSGA027919, BGIOSGA027937, BGIOSGA027988, BGIOSGA028008, BGIOSGA028061, BGIOSGA028081, BGIOSGA028088, BGIOSGA028175, BGIOSGA028253, BGIOSGA028256, BGIOSGA028310, BGIOSGA028313, BGIOSGA028356, BGIOSGA028384, BGIOSGA028399, BGIOSGA028454,
BGIOSGA028456, BGIOSGA028457, BGIOSGA028588, BGIOSGA028656, BGIOSGA028714, BGIOSGA028719, BGIOSGA028734, BGIOSGA028750, BGIOSGA028783, BGIOSGA028798, BGIOSGA028824, BGIOSGA028881, BGIOSGA028948, BGIOSGA028963, BGIOSGA029007, BGIOSGA029016, BGIOSGA029021, BGIOSGA029043, BGIOSGA029108, BGIOSGA029161, BGIOSGA029190, BGIOSGA029236, BGIOSGA029240, BGIOSGA029270, BGIOSGA029316,
BGIOSGA029426, BGIOSGA029472, BGIOSGA029475, BGIOSGA029482, BGIOSGA029508, BGIOSGA029519, BGIOSGA029554, BGIOSGA029577, BGIOSGA029676, BGIOSGA029698, BGIOSGA029717, BGIOSGA029733, BGIOSGA029834, BGIOSGA029846, BGIOSGA029883, BGIOSGA029897, BGIOSGA029908, BGIOSGA029925, BGIOSGA029962, BGIOSGA029992, BGIOSGA030037, BGIOSGA030048, BGIOSGA030078, BGIOSGA030112, BGIOSGA030133,
BGIOSGA030188, BGIOSGA030195, BGIOSGA030210, BGIOSGA030221, BGIOSGA030237, BGIOSGA030244, BGIOSGA030259, BGIOSGA030260, BGIOSGA030277, BGIOSGA030296, BGIOSGA030311, BGIOSGA030340, BGIOSGA030362, BGIOSGA030384, BGIOSGA030394, BGIOSGA030411, BGIOSGA030440, BGIOSGA030445, BGIOSGA030455, BGIOSGA030475, BGIOSGA030482, BGIOSGA030529, BGIOSGA030530, BGIOSGA030587, BGIOSGA030678,
BGIOSGA030713, BGIOSGA030768, BGIOSGA030786, BGIOSGA030900, BGIOSGA030922, BGIOSGA030936, BGIOSGA030956, BGIOSGA030968, BGIOSGA031005, BGIOSGA031033, BGIOSGA031034, BGIOSGA031113, BGIOSGA031119, BGIOSGA031141, BGIOSGA031159, BGIOSGA031160, BGIOSGA031208, BGIOSGA031225, BGIOSGA031239, BGIOSGA031261, BGIOSGA031268, BGIOSGA031328, BGIOSGA031347, BGIOSGA031362, BGIOSGA031370,
BGIOSGA031377, BGIOSGA031402, BGIOSGA031414, BGIOSGA031417, BGIOSGA031418, BGIOSGA031420, BGIOSGA031453, BGIOSGA031467, BGIOSGA031470, BGIOSGA031477, BGIOSGA031480, BGIOSGA031499, BGIOSGA031509, BGIOSGA031512, BGIOSGA031520, BGIOSGA031544, BGIOSGA031562, BGIOSGA031615, BGIOSGA031628, BGIOSGA031635, BGIOSGA031650, BGIOSGA031706, BGIOSGA031757, BGIOSGA031759, BGIOSGA031760,
BGIOSGA031789, BGIOSGA031849, BGIOSGA031895, BGIOSGA031903, BGIOSGA031988, BGIOSGA031989, BGIOSGA031997, BGIOSGA032009, BGIOSGA032023, BGIOSGA032075, BGIOSGA032092, BGIOSGA032100, BGIOSGA032102, BGIOSGA032109, BGIOSGA032123, BGIOSGA032199, BGIOSGA032237, BGIOSGA032344, BGIOSGA032347, BGIOSGA032374, BGIOSGA032403, BGIOSGA032406, BGIOSGA032474, BGIOSGA032511, BGIOSGA032601,
BGIOSGA032687, BGIOSGA032736, BGIOSGA032741, BGIOSGA032801, BGIOSGA032809, BGIOSGA032877, BGIOSGA032956, BGIOSGA033019, BGIOSGA033092, BGIOSGA033113, BGIOSGA033137, BGIOSGA033200, BGIOSGA033232, BGIOSGA033282, BGIOSGA033330, BGIOSGA033412, BGIOSGA033417, BGIOSGA033456, BGIOSGA033474, BGIOSGA033493, BGIOSGA033502, BGIOSGA033609, BGIOSGA033615, BGIOSGA033649, BGIOSGA033748,
BGIOSGA033788, BGIOSGA033802, BGIOSGA033858, BGIOSGA033892, BGIOSGA033913, BGIOSGA033933, BGIOSGA033962, BGIOSGA034042, BGIOSGA034060, BGIOSGA034118, BGIOSGA034161, BGIOSGA034183, BGIOSGA034195, BGIOSGA034210, BGIOSGA034265, BGIOSGA034333, BGIOSGA034394, BGIOSGA034405, BGIOSGA034409, BGIOSGA034413, BGIOSGA034453, BGIOSGA034462, BGIOSGA034503, BGIOSGA034506, BGIOSGA034544,
BGIOSGA034550, BGIOSGA034620, BGIOSGA034718, BGIOSGA034728, BGIOSGA034732, BGIOSGA034736, BGIOSGA034740, BGIOSGA034791, BGIOSGA034795, BGIOSGA034816, BGIOSGA034865, BGIOSGA034902, BGIOSGA034910, BGIOSGA034912, BGIOSGA034913, BGIOSGA034953, BGIOSGA034989, BGIOSGA035014, BGIOSGA035022, BGIOSGA035030, BGIOSGA035129, BGIOSGA035147, BGIOSGA035148, BGIOSGA035174, BGIOSGA035184,
BGIOSGA035199, BGIOSGA035231, BGIOSGA035270, BGIOSGA035275, BGIOSGA035336, BGIOSGA035365, BGIOSGA035390, BGIOSGA035410, BGIOSGA035423, BGIOSGA035522, BGIOSGA035538, BGIOSGA035599, BGIOSGA035680, BGIOSGA035683, BGIOSGA035688, BGIOSGA035807, BGIOSGA035843, BGIOSGA035887, BGIOSGA035913, BGIOSGA035934, BGIOSGA035960, BGIOSGA036018, BGIOSGA036047, BGIOSGA036051, BGIOSGA036120,
BGIOSGA036141, BGIOSGA036148, BGIOSGA036150, BGIOSGA036181, BGIOSGA036196, BGIOSGA036241, BGIOSGA036301, BGIOSGA036306, BGIOSGA036315, BGIOSGA036321, BGIOSGA036375, BGIOSGA036376, BGIOSGA036377, BGIOSGA036380, BGIOSGA036402, BGIOSGA036421, BGIOSGA036444, BGIOSGA036456, BGIOSGA036481, BGIOSGA036539, BGIOSGA036553, BGIOSGA036564, BGIOSGA036585, BGIOSGA036587, BGIOSGA036589,
BGIOSGA036590, BGIOSGA036595, BGIOSGA036660, BGIOSGA036677, BGIOSGA036699, BGIOSGA036715, BGIOSGA036733, BGIOSGA036790, BGIOSGA036795, BGIOSGA036922, BGIOSGA036923, BGIOSGA036941, BGIOSGA036964, BGIOSGA036968, BGIOSGA036997, BGIOSGA037038, BGIOSGA037051, BGIOSGA037071, BGIOSGA037099, BGIOSGA037106, BGIOSGA037126, BGIOSGA037131, BGIOSGA037140, BGIOSGA037203, BGIOSGA037212,
BGIOSGA037277, BGIOSGA037282, BGIOSGA037361, BGIOSGA037386, BGIOSGA037404, BGIOSGA037422, BGIOSGA037423, BGIOSGA037451, BGIOSGA037479, BGIOSGA037538, BGIOSGA037590, BGIOSGA037605, BGIOSGA037617, BGIOSGA037638, BGIOSGA037654, BGIOSGA037656, BGIOSGA037703, BGIOSGA037739, BGIOSGA037747, BGIOSGA037779, BGIOSGA037804, BGIOSGA037808, BGIOSGA037856, BGIOSGA037861, BGIOSGA037869,
BGIOSGA037883, BGIOSGA037903, BGIOSGA037908, BGIOSGA037909, BGIOSGA037977, BGIOSGA037995, BGIOSGA038060, BGIOSGA038079, BGIOSGA038109, BGIOSGA038112, BGIOSGA038119, BGIOSGA038149, BGIOSGA038232, BGIOSGA038247, BGIOSGA038539, BGIOSGA038597, BGIOSGA038624, BGIOSGA038746, BGIOSGA038776, BGIOSGA038845, BGIOSGA038903, BGIOSGA038977, BGIOSGA039050, BGIOSGA039126, BGIOSGA039201,
BGIOSGA039463, BGIOSGA039485, BGIOSGA039498, BGIOSGA039566, BGIOSGA039614, BGIOSGA039709, BGIOSGA039898, BGIOSGA039901, BGIOSGA039906, BGIOSGA039959, BGIOSGA040026, BGIOSGA040031, BGIOSGA040071, BGIOSGA040093, BGIOSGA040139, BGIOSGA040180, BGIOSGA040191, BGIOSGA040252, BGIOSGA040258, BGIOSGA040283, BGIOSGA040495, BGIOSGA040557, BGIOSGA040566, BGIOSGA040573, BGIOSGA040637,
BGIOSGA040645
